Methane metabolism - Candidatus Xiphinematobacter sp. Idaho Grape
KEGG pathway xii00680
Organism: Candidatus Xiphinematobacter sp. Idaho Grape (Prokaryotes > Bacteria > Verrucomicrobiota > Xiphinematobacter)
Genes are placed on KEGG's reference pathway by orthology. The organism may not use every step.
Class: Metabolism > Energy metabolism

Reactions:
* Glycine => L-Serine. 5,10-Methylenetetrahydrofolate + Glycine + H2O <=> Tetrahydrofolate + L-Serine (R00945, EC 2.1.2.1). Catalysed by glycine hydroxymethyltransferase: glyA (AMD24_00614).
* 2-Phospho-D-glycerate <=> Phosphoenolpyruvate. 2-Phospho-D-glycerate <=> Phosphoenolpyruvate + H2O (R00658, EC 4.2.1.11). Catalysed by enolase 1/2/3: eno (AMD24_00021).
* Oxaloacetate => (S)-Malate. (S)-Malate + NAD+ <=> Oxaloacetate + NADH + H+ (R00342, EC 1.1.1.37). Catalysed by malate dehydrogenase: mdh (AMD24_00075).
* (2R)-3-Sulfolactate => 3-Sulfopyruvate. (2R)-3-Sulfolactate + NAD+ <=> 3-Sulfopyruvate + NADH + H+ (R07136, EC 1.1.1.37). Catalysed by malate dehydrogenase: mdh.
* Glycerone phosphate <=> D-Fructose 1,6-bisphosphate. D-Fructose 1,6-bisphosphate <=> Glycerone phosphate + D-Glyceraldehyde 3-phosphate (R01068, EC 4.1.2.13). Catalysed by fructose-bisphosphate aldolase, class I: fbaB (AMD24_00008).
* D-Fructose 6-phosphate => D-Fructose 1,6-bisphosphate. ATP + D-Fructose 6-phosphate <=> ADP + D-Fructose 1,6-bisphosphate (R00756, EC 2.7.1.11). Catalysed by ATP-dependent phosphofructokinase / diphosphate-dependent phosphofructokinase: pfkA1 (AMD24_00137).
* O-Phospho-L-serine => L-Serine. O-Phospho-L-serine + H2O <=> L-Serine + Orthophosphate (R00582, EC 3.1.3.3). Catalysed by phosphoserine phosphatase: yjjG (AMD24_00253).
* L-Serine => 5,10-Methylenetetrahydromethanopterin. L-Serine + 5,6,7,8-Tetrahydromethanopterin <=> 5,10-Methylenetetrahydromethanopterin + Glycine + H2O (R09099, EC 2.1.2.1). Catalysed by glycine hydroxymethyltransferase: glyA.
* 2-Phospho-D-glycerate <=> 3-Phospho-D-glycerate (R01518, EC 5.4.2.12). Catalysed by 2,3-bisphosphoglycerate-independent phosphoglycerate mutase: gpmI (AMD24_00122).
